Protoporphyrin-IX biosynthesis in Legionella norrlandica

Class: Porphyrin-containing compound metabolism. Proteins placed by automatic annotation (unreviewed entries).

Sub-pathway: 5-aminolevulinate from L-glutamyl-tRNA(Glu)
Step 1 of 2: glutamyl-tRNA reductase (EC 1.2.1.70). Genes: hemA (EP47_07560, A0A0A2STR1)
  (S)-4-amino-5-oxopentanoate + tRNA(Glu) + NADP(+) = L-glutamyl-tRNA(Glu) + NADPH + H(+) [RHEA:12344]
Step 2 of 2: glutamate-1-semialdehyde 2,1-aminomutase (EC 5.4.3.8). Genes: hemL (EP47_12280, A0A0A2SWJ5)
  (S)-4-amino-5-oxopentanoate = 5-aminolevulinate [RHEA:14265]

Sub-pathway: coproporphyrinogen-III from 5-aminolevulinate
Step 1 of 4: porphobilinogen synthase (EC 4.2.1.24). Genes: EP47_04805 (A0A0A2SVC4)
  2 5-aminolevulinate = porphobilinogen + 2 H2O + H(+) [RHEA:24064]
Step 2 of 4: hydroxymethylbilane synthase (EC 2.5.1.61). Genes: hemC (EP47_06305, A0A0A2SSL2)
  4 porphobilinogen + H2O = hydroxymethylbilane + 4 NH4(+) [RHEA:13185]
Step 3 of 4: uroporphyrinogen-III synthase (EC 4.2.1.75). Genes: EP47_06300 (A0A0A2T4Q8)
  hydroxymethylbilane = uroporphyrinogen III + H2O [RHEA:18965]
Step 4 of 4: uroporphyrinogen decarboxylase (EC 4.1.1.37). Genes: hemE (EP47_02295, A0A0A2SRQ3)
  uroporphyrinogen III + 4 H(+) = coproporphyrinogen III + 4 CO2 [RHEA:19865]

Sub-pathway: protoporphyrinogen-IX from coproporphyrinogen-III (O2 route)
Step 1 of 1: coproporphyrinogen oxidase (EC 1.3.3.3). Genes: hemF (EP47_05155, A0A0A2SQ47), hemF (EP47_05085, A0A0A2SWB0)
  coproporphyrinogen III + O2 + 2 H(+) = protoporphyrinogen IX + 2 CO2 + 2 H2O [RHEA:18257]

Sub-pathway: protoporphyrin-IX from protoporphyrinogen-IX
Step 1 of 1. Genes: EP47_12270 (A0A0A2SST6)
  protoporphyrinogen IX + 3 A = protoporphyrin IX + 3 AH2 [RHEA:62000]
